serotonin and melatonin biosynthesis in Chlorella ohadii
Subsystem of Chlorella Ohadii GEM (fayazsoleymani/c_ohadii_GEM), a genome-scale metabolic model of Chlorella ohadii. It holds 4 reactions and 7 genes.

1. 5-hydroxy-L-tryptophan decarboxylase;5-hydroxytryptophan decarboxylase (RXN3DJ-170), EC 4.1.1.28
   5-hydroxy-L-tryptophan + H+ => CO2 + serotonin  (cytoplasm)
   Genes: KAI7835366.1 or KAI7846406.1

2. serotonin N-acetyltransferase (RXN3DJ-35528), EC 2.3.1.87
   acetyl-CoA + serotonin => N-acetyl-serotonin + H+ + coenzyme A  (thylakoidPlastid)
   Genes: KAI7837122.1 and KAI7843693.1

3. hydroxyindole O-methyltransferase;acetylserotonin O-methyltransferase (ACETYLSEROTONIN-O-METHYLTRANSFERASE-RXN), EC 2.1.1.4
   S-adenosyl-L-methionine + N-acetyl-serotonin => S-adenosyl-L-homocysteine + melatonin + H+  (cytoplasm)
   Genes: KAI7839004.1 or KAI7845081.1

4. tryptophan 5-hydroxylase (TRYPTOPHAN-5-MONOOXYGENASE-RXN), EC 1.14.16.4
   5678-TETRAHYDROPTERIDINE + oxygen + L-tryptophan => 4a-Hydroxytetrahydroopteridines + 5-hydroxy-L-tryptophan  (mitochondrion)
   Genes: KAI7840231.1

Genes: KAI7835366.1, KAI7846406.1, KAI7837122.1, KAI7843693.1, KAI7839004.1, KAI7845081.1, KAI7840231.1